A KEGG organism pathway
Organism: Methanocaldococcus lauensis SG1 (Prokaryotes > Archaea > Methanobacteriota > Methanocaldococcus)
Genes are placed on KEGG's reference pathway by orthology. The organism may not use every step.

Reactions:
- L-Leucine <=> 4-Methyl-2-oxopentanoate. L-Leucine + 2-Oxoglutarate <=> 4-Methyl-2-oxopentanoate + L-Glutamate (R01090, EC 2.6.1.42). Catalysed by branched-chain amino acid aminotransferase: ilvE (MLASG1_0516).
- Enzyme N6-(dihydrolipoyl)lysine => Enzyme N6-(lipoyl)lysine. Enzyme N6-(dihydrolipoyl)lysine + NAD+ <=> Enzyme N6-(lipoyl)lysine + NADH + H+ (R07618, EC 1.8.1.4). Catalysed by dihydrolipoyl dehydrogenase: MLASG1_0109.
- Acetyl-CoA <=> Acetoacetyl-CoA. 2 Acetyl-CoA <=> CoA + Acetoacetyl-CoA (R00238, EC 2.3.1.9). Catalysed by acetyl-CoA C-acetyltransferase: MLASG1_1053.
- Acetyl-CoA + Acetoacetyl-CoA => (S)-3-Hydroxy-3-methylglutaryl-CoA. (S)-3-Hydroxy-3-methylglutaryl-CoA + CoA <=> Acetyl-CoA + H2O + Acetoacetyl-CoA (R01978, EC 2.3.3.10). Catalysed by hydroxymethylglutaryl-CoA synthase: MLASG1_1054.
- L-Valine <=> 3-Methyl-2-oxobutanoic acid. L-Valine + 2-Oxoglutarate <=> 3-Methyl-2-oxobutanoic acid + L-Glutamate (R01214, EC 2.6.1.42). Catalysed by branched-chain amino acid aminotransferase: ilvE.
- L-Isoleucine <=> (S)-3-Methyl-2-oxopentanoic acid. L-Isoleucine + 2-Oxoglutarate <=> (S)-3-Methyl-2-oxopentanoic acid + L-Glutamate (R02199, EC 2.6.1.42). Catalysed by branched-chain amino acid aminotransferase: ilvE.

Compounds on the reference map, across all species:
Acetyl-CoA; Thiamin diphosphate; Succinyl-CoA; Propanoyl-CoA; L-Leucine; 3-Methyl-2-oxobutanoic acid; Acetoacetate; L-Valine; 4-Methyl-2-oxopentanoate; Acetoacetyl-CoA; 2-Methyl-3-oxopropanoate; (S)-3-Hydroxy-3-methylglutaryl-CoA; L-Isoleucine; 2-Methylpropanoyl-CoA; (S)-3-Methyl-2-oxopentanoic acid; (S)-Methylmalonyl-CoA; (R)-3-Amino-2-methylpropanoate; (R)-Methylmalonyl-CoA; Methylmalonate; 3-Methylbutanoyl-CoA; 3-Methylcrotonyl-CoA; 3-Methylglutaconyl-CoA; L-3-Aminoisobutanoate; 2-Methylacetoacetyl-CoA; 2-Methylbut-2-enoyl-CoA; 2-Methylprop-2-enoyl-CoA; (2S,3S)-3-Hydroxy-2-methylbutanoyl-CoA; Branched chain fatty acid; 3-Hydroxyisovaleryl-CoA; (S)-3-Hydroxyisobutyryl-CoA; (S)-3-Hydroxyisobutyrate; (S)-Methylmalonate semialdehyde; Enzyme N6-(lipoyl)lysine; Enzyme N6-(dihydrolipoyl)lysine; 3-Methyl-1-hydroxybutyl-ThPP; [Dihydrolipoyllysine-residue (2-methylpropanoyl)transferase] S-(3-methylbutanoyl)dihydrolipoyllysine; 2-Methyl-1-hydroxypropyl-ThPP; [Dihydrolipoyllysine-residue (2-methylpropanoyl)transferase] S-(2-methylpropanoyl)dihydrolipoyllysine; 2-Methyl-1-hydroxybutyl-ThPP; [Dihydrolipoyllysine-residue (2-methylpropanoyl)transferase] S-(2-methylbutanoyl)dihydrolipoyllysine; (S)-2-Methylbutanoyl-CoA; 3-Hydroxyisovalerate

The pathway described above: Valine, leucine and isoleucine degradation - Methanocaldococcus lauensis SG1
KEGG pathway mesa00280
Class: Metabolism > Amino acid metabolism

Related pathways:
- Citrate cycle (TCA cycle); Pyrimidine metabolism; Valine, leucine and isoleucine biosynthesis; Propanoate metabolism; Terpenoid backbone biosynthesis
